# Photosynthesis > calvin cycle > transketolase

Organism: Pisum sativum
Source: MapMan bin assignment (PLAZA 5.0)

Genes assigned to this bin (2):
- Psat6g238800
- Psat0s4330g0040

Identifier: 1.2.7
Parent bin: Photosynthesis > calvin cycle
